Reactions with no subsystem in unclassified Ruminococcaceae (metagenomic species pangenome msp_0400) (part 1 of 2)
Subsystem of Gut microbiome atlas model msp_0400, a genome-scale metabolic model of unclassified Ruminococcaceae (metagenomic species pangenome msp_0400). It holds 393 reactions.

1. NADH:hydrogen-peroxide oxidoreductase (rxn00066), EC 1.11.1.1
   NADH + H2O2 + H+ -> 2 H2O + NAD  (cytosol)

2. CoA:NAD+ oxidoreductase (rxn00067), EC 1.8.1.14
   NADH + H+ + CoA-disulfide -> NAD + 2 CoA  (cytosol)

3. Triphosphate phosphohydrolase (rxn00106), EC 3.6.1.25, 3.6.1.1
   Phosphate + PPi -> H2O + Triphosphate  (cytosol)

4. ATP:polyphosphate phosphotransferase (rxn00104), EC 2.7.4.1
   ADP + H+ + Triphosphate -> ATP + PPi  (cytosol)

5. adenylate kinase (Inorganic triphosphate) (rxn10052), EC 2.7.4.3
   AMP + H+ + Triphosphate <-> ADP + PPi  (cytosol)

6. Adenosine 3',5'-bisphosphate 3'(2')-phosphohydrolase (rxn00137), EC 3.1.3.7
   H2O + Adenosine 3-5-bisphosphate -> Phosphate + AMP + H+  (cytosol)

7. S-Adenosyl-L-homocysteine aminohydrolase (rxn00142), EC 3.5.4.28
   NH3 + S-Inosyl-L-homocysteine -> H2O + S-Adenosyl-homocysteine + H+  (cytosol)

8. S-adenosyl-L-methionine:arsenite As-methyltransferase (rxn04009), EC 2.1.1.137
   S-Adenosyl-L-methionine + Arsenite <-> S-Adenosyl-homocysteine + 2 H+ + Methylarsonate  (cytosol)

9. S-adenosyl-L-methionine:cobalt-factor-II C20-methyltransferase (rxn04046), EC 2.1.1.151
   S-Adenosyl-L-methionine + Cobalt-precorrin 2 <-> S-Adenosyl-homocysteine + H+ + Cobalt-precorrin 3  (cytosol)

10. uroporphyrinogen methyltransferase (rxn09557), EC 2.1.1.107
   2 S-Adenosyl-L-methionine + UroporphyrinogenIII <-> 2 S-Adenosyl-homocysteine + 4 H+ + Sirohydrochlorin  (cytosol)

11. S-adenosyl-L-methionine:dTDP-3-amino-3,4,6-trideoxy-D-glucoseN-methyltransferase (dTDP-D-desosamine-forming) (rxn14328), EC 2.1.1.-
   2 S-Adenosyl-L-methionine + dTDP-3-amino-3,4,6-trideoxy-D-glucose <-> 2 S-Adenosyl-homocysteine + dTDP-alpha-D-desosamine  (cytosol)

12. sirohydrochlorin ferrochelatase (rxn12221)
   Fe2+ + Sirohydrochlorin <-> 2 H+ + Siroheme  (cytosol)

13. Biomass_Bacteria
   54.613 H2O + 59.98 ATP + 0.001787 NAD + 4.5e-05 NADH + 0.000335 NADPH + 0.000112 NADP + 0.000168 CoA + 0.01128 NH3 + 0.000223 FAD + 0.000223 Pyridoxal phosphate + 0.000223 S-Adenosyl-L-methionine + 0.000279 Acetyl-CoA + 0.2557 L-Glutamate + 0.000223 Heme + 0.003008 Mn2+ + 0.5953 Glycine + 0.003008 Zn2+ + 0.4991 L-Alanine + 0.2091 GTP + 0.3334 L-Lysine + 0.2342 L-Aspartate + 0.000223 GSH + 0.00376 Sulfate + 0.2874 L-Arginine + 0.1298 CTP + 0.2557 L-Glutamine + 0.2097 L-Serine + 0.000223 TPP + 0.003008 Cu2+ + 0.1493 L-Methionine + 0.1401 UTP + 0.004512 Ca2+ + 0.05523 L-Tryptophan + 0.18 L-Phenylalanine + 0.134 L-Tyrosine + 3.1e-05 Malonyl-CoA + 9.8e-05 Succinyl-CoA + 0.08899 L-Cysteine + 0.000223 Tetrahydrofolate + 0.004512 Cl- + 0.4378 L-Leucine + 0.02481 dATP + 0.03327 Putrescine + 0.0921 L-Histidine + 0.000223 5-10-Methylenetetrahydrofolate + 0.2148 L-Proline + 0.2342 L-Asparagine + 0.003008 Co2+ + 0.4119 L-Valine + 0.2465 L-Threonine + 0.000223 10-Formyltetrahydrofolate + 0.000223 Chorismate + 0.000223 Riboflavin + 0.02561 dGTP + 0.007519 Mg + 0.006744 Spermidine + 0.2823 L-Isoleucine + 0.000223 5-Methyltetrahydrofolate + 0.02561 dCTP + 0.02481 TTP + 0.000223 Siroheme + 5.5e-05 Bactoprenyl diphosphate + 0.006767 Fe2+ + 0.006767 fe3 + 0.001345 two linked disacharide tripeptide murein units (uncrosslinked, middle of chain) + 0.000605 two disacharide linked murein units, tripeptide crosslinked tetrapeptide (A2pm->D-ala) (middle of chain) + 0.005381 two linked disacharide tetrapeptide murein units (uncrosslinked, middle of chain) + 0.005448 two disacharide linked murein units, tetrapeptide corsslinked tetrapeptide (A2pm->D-ala) (middle of chain) + 0.000673 three disacharide linked murein units (tetrapeptide crosslinked tetrapeptide (A2pm->D-ala) & tetrapeptide corsslinked tetrapeptide (A2pm->D-ala)) (middle of chain) -> 59.81 ADP + 58.8062 Phosphate + 0.7498 PPi + 59.81 H+ + Biomass  (cytosol)

14. ATP:D-fructose 6-phosphotransferase (rxn00547), EC 2.7.1.1, 2.7.1.4
   ATP + D-Fructose -> ADP + D-fructose-6-phosphate  (cytosol)

15. Pyrophosphate:D-fructose-6-phosphate 1-phosphotransferase (rxn00551), EC 2.7.1.90
   PPi + D-fructose-6-phosphate -> Phosphate + H+ + D-fructose-1,6-bisphosphate  (cytosol)

16. CTP:D-fructose-6-phosphate 1-phosphotransferase (rxn00554), EC 2.7.1.11
   CTP + D-fructose-6-phosphate -> CDP + D-fructose-1,6-bisphosphate  (cytosol)

17. CTP:pyruvate O2-phosphotransferase (rxn00411), EC 2.7.1.40
   Phosphoenolpyruvate + CDP -> Pyruvate + CTP  (cytosol)

18. Cystathionine L-homocysteine-lyase (deaminating) (rxn00950), EC 4.4.1.8
   H2O + Cystathionine <-> NH3 + Pyruvate + Homocysteine  (cytosol)

19. 2-Acetolactate pyruvate-lyase (carboxylating) (rxn02185), EC 2.2.1.6
   TPP + ALCTT <-> Pyruvate + 2-Hydroxyethyl-ThPP  (cytosol)

20. (2S)-2-{[1-(R)-carboxyethyl]amino}pentanoate dehydrogenase (NAD+, (rxn02650), EC 1.5.1.28
   NADH + Pyruvate + H+ + L-Norvaline -> H2O + NAD + (2S)-2-{[1-(R)-Carboxyethyl]amino}pentanoate  (cytosol)

21. rxn05938, EC 1.2.7.1
   CoA + Pyruvate + Oxidizedferredoxin -> CO2 + Acetyl-CoA + H+ + Reducedferredoxin  (cytosol)

22. Acetyl-CoA:maltose O-acetyltransferase (rxn01133), EC 2.3.1.79
   Acetyl-CoA + Maltose -> CoA + Acetyl-maltose  (cytosol)

23. Acetyl-CoA:kanamycin-B N6'-acetyltransferase (rxn01379), EC 2.3.1.82
   Acetyl-CoA + Bekanamycin -> CoA + H+ + N6'-Acetylkanamycin-B  (cytosol)

24. Acetyl-CoA:chloramphenicol O3-acetyltransferase (rxn02199), EC 2.3.1.28
   Acetyl-CoA + Chloramphenicol -> CoA + Chloramphenicol 3-acetate  (cytosol)

25. Acyl-CoA:acetate CoA-transferase (rxn05833), EC 2.8.3.8
   Acetate + Acyl-CoA <-> Acetyl-CoA + Alkanate  (cytosol)

26. Acyl-CoA:beta-D-galactoside 6-acetyltransferase (rxn06190), EC 2.3.1.18
   Acetyl-CoA + beta-D-Galactoside -> CoA + 6-Acetyl-beta-D-galactoside  (cytosol)

27. Acetyl-CoA:carbon-dioxide ligase (ADP-forming) (rxn06673), EC 6.4.1.2
   Acetyl-CoA + Carboxybiotin-carboxyl-carrier protein -> Malonyl-CoA + Holo-[carboxylase]  (cytosol)

28. biotin-carboxyl-carrier-protein:carbon-dioxide ligase (ADP-forming) (rxn06672), EC 6.3.4.14
   ATP + H2CO3 + Holo-[carboxylase] <-> ADP + Phosphate + H+ + Carboxybiotin-carboxyl-carrier protein  (cytosol)

29. D-glucose O-acetyltransferase (rxn08607), EC 2.3.1.79
   Acetyl-CoA + D-Glucose -> CoA + 6-Acetyl-D-glucose  (cytosol)

30. Acetyl-CoA:hexanoate-CoA transferase (rxn08733), EC 2.8.3.8
   Acetyl-CoA + Hexanoate <-> Acetate + Hexanoyl-CoA  (cytosol)

31. Acetyl-CoA:histone acetyltransferase (rxn11984), EC 2.3.1.48
   Acetyl-CoA + Histone-L-lysine -> CoA + Acetylhistone  (cytosol)

32. acetyl-CoA:phosphinothricin N-acetyltransferase (rxn14279), EC 2.3.1.183
   Acetyl-CoA + Phosphinothricin <-> CoA + N-Acetylphinothricin  (cytosol)

33. L-Glutamate:ferredoxin oxidoreductase (transaminating) (rxn05760), EC 1.4.7.1
   2 L-Glutamate + Oxidizedferredoxin <-> 2-Oxoglutarate + L-Glutamine + 2 H+ + Reducedferredoxin  (cytosol)

34. 4-Hydroxy-L-glutamate:2-oxoglutarate aminotransferase (rxn02339), EC 2.6.1.23, 2.6.1.1
   2-Oxoglutarate + 4-Hydroxy-L-glutamate <-> L-Glutamate + 4-Hydroxy-2-oxoglutarate  (cytosol)

35. 10-Formyltetrahydrofolate:L-glutamate ligase (ADP-forming) (rxn01210), EC 6.3.2.12, 6.3.2.17
   ATP + L-Glutamate + 10-Formyltetrahydrofolate -> ADP + Phosphate + H+ + 10-Formyl-THF-L-glutamate  (cytosol)

36. 10-Formyltetrahydrofolyl L-glutamate:L-glutamate gamma-ligase (rxn06882), EC 6.3.2.17
   ATP + L-Glutamate + 10-Formyl-THF-L-glutamate -> ADP + Phosphate + H+ + 10-Formyl-THF-polyglutamate  (cytosol)

37. Oxalosuccinate:NADP+ oxidoreductase (decarboxylating) (rxn05794), EC 1.1.1.42
   NADPH + CO2 + 2-Oxoglutarate -> NADP + 2 H+ + Oxalosuccinate  (cytosol)

38. 2-oxoglutarate synthase (rev) (rxn05939), EC 1.2.7.3
   CO2 + H+ + Succinyl-CoA + Reducedferredoxin <-> CoA + 2-Oxoglutarate + Oxidizedferredoxin  (cytosol)

39. rxn11732, EC 1.1.1.95
   NADH + 2-Oxoglutarate + H+ -> NAD + 2-Hydroxyglutarate  (cytosol)

40. Reduced ferredoxin:H+ oxidoreductase (rxn05759), EC 1.12.7.2
   2 Oxidizedferredoxin + H2 -> 2 H+ + 2 Reducedferredoxin  (cytosol)

41. Ferredoxin:NADP+ oxidoreductase (rxn05937), EC 1.18.1.2
   NADP + H+ + Reducedferredoxin <-> NADPH + Oxidizedferredoxin  (cytosol)

42. 2-oxobutanoate:ferredoxin 2-oxidoreductase (CoA-propionylating) (rxn05940), EC 1.2.7.1, 1.2.7.2
   CoA + 2-Oxobutyrate + Oxidizedferredoxin <-> CO2 + H+ + Propionyl-CoA + Reducedferredoxin  (cytosol)

43. 3-(indol-3-yl)pyruvate:ferredoxin oxidoreductase (rxn07193), EC 1.2.7.8
   CO2 + H+ + S-2-(Indol-3-yl)acetyl-CoA + Reducedferredoxin -> CoA + Indolepyruvate + Oxidizedferredoxin  (cytosol)

44. Phosphoenolpyruvate:protein-L-histidine N-pros-phosphotransferase (rxn06200), EC 2.7.3.9
   Pyruvate + H+ + Protein N-pros-phosphohistidine -> Phosphoenolpyruvate + Protein histidine  (cytosol)

45. UTP:pyruvate O2-phosphotransferase (rxn00460), EC 2.7.1.40
   UDP + Phosphoenolpyruvate -> Pyruvate + UTP  (cytosol)

46. PDH2 (rxn10951), EC 1.2.7.1
   CoA + Pyruvate + FMN + H+ -> CO2 + Acetyl-CoA + FMNH2  (cytosol)

47. TMDSf (rxn11007), EC 2.1.1.45
   5-10-Methylenetetrahydrofolate + dUMP + FMNH2 <-> FMN + Tetrahydrofolate + dTMP  (cytosol)

48. 5,6,7,8-Tetrahydrofolate:NAD+ oxidoreductase (rxn00685), EC 1.5.1.3
   NAD + Tetrahydrofolate -> NADH + 3 H+ + Folate  (cytosol)

49. 5,6,7,8-Tetrahydrofolate:NADP+ oxidoreductase (rxn00687), EC 1.5.1.3
   NADP + Tetrahydrofolate -> NADPH + 3 H+ + Folate  (cytosol)

50. rxn90004, EC 2.7.1.40
   Pyruvate + dCTP <-> Phosphoenolpyruvate + dCDP  (cytosol)

51. ITP:pyruvate O2-phosphotransferase (rxn00517), EC 2.7.1.40
   Phosphoenolpyruvate + IDP -> Pyruvate + ITP  (cytosol)

52. rxn90005, EC 2.7.1.40
   Pyruvate + TTP <-> Phosphoenolpyruvate + dTDP  (cytosol)

53. ITP:D-fructose-6-phosphate 1-phosphotransferase (rxn00557), EC 2.7.1.11
   ITP + D-fructose-6-phosphate -> IDP + D-fructose-1,6-bisphosphate  (cytosol)

54. adentylate kinase (ITP) (rxn08067), EC 2.7.4.3
   AMP + ITP <-> ADP + IDP  (cytosol)

55. ITP:Sedoheptulose 7-phosphate 1-phosphotransferase (rxn01348), EC 2.7.1.11
   ITP + Sedoheptulose7-phosphate -> IDP + Sedoheptulose 1,7-bisphosphate  (cytosol)

56. UTP:D-fructose-6-phosphate 1-phosphotransferase (rxn00556), EC 2.7.1.11
   UTP + D-fructose-6-phosphate -> UDP + D-fructose-1,6-bisphosphate  (cytosol)

57. UTP:Sedoheptulose 7-phosphate 1-phosphotransferase (rxn01347), EC 2.7.1.11
   UTP + Sedoheptulose7-phosphate -> UDP + Sedoheptulose 1,7-bisphosphate  (cytosol)

58. UDP-N-acetylglucosamine diphosphorylase (rxn09486), EC 2.7.7.23
   UTP + N-Acetyl-D-glucosamine1-phosphate <-> PPi + UDP-N-acetyl-D-galactosamine  (cytosol)

59. UDP-N-acetyl-D-galactosamine pyrophosphohydrolase (periplasm) (rxn09340), EC 3.6.1.45
   H2O + UDP-N-acetyl-D-galactosamine -> UMP + N-Acetyl-D-galactosamine 1-phosphate  (cytosol)

60. UDPMurAc(oyl-L-Ala-D-gamma-Glu-L-Lys-D-Ala-D-Ala):undecaprenyl- (rxn03902), EC 2.7.8.13
   Undecaprenylphosphate + UDP-N-acetylmuramoyl-L-alanyl-D-glutamyl-L-lysyl-D-alanyl-D-alanine <-> UMP + N-acetylmuramoyl-L-alanyl-D-glutamyl-L-lysyl-D-alanyl-D-alanine-diphosphoundecaprenol  (cytosol)

61. UDP-N-acetylglucosamine-N-acetylmuramyl-(pentapeptide)pyrophosphoryl-undecaprenol N-acetylglucosamine transferase (rxn03405), EC 2.4.1.227
   UDP-N-acetylglucosamine + N-acetylmuramoyl-L-alanyl-D-glutamyl-L-lysyl-D-alanyl-D-alanine-diphosphoundecaprenol <-> UDP + Undecaprenyl-diphospho-N-acetylmuramoyl-(N-acetylglucosamine)-L-alanyl-D-glutamyl-L-lysyl-D-alanyl-D-alanine  (cytosol)

62. Undecaprenyl-diphospho-N-acetylmuramoyl-(N-acetylglucosamine)- (rxn03406), EC 6.3.1.2
   ATP + NH3 + Undecaprenyl-diphospho-N-acetylmuramoyl-(N-acetylglucosamine)-L-alanyl-D-glutamyl-L-lysyl-D-alanyl-D-alanine -> ADP + Phosphate + H+ + Undecaprenyl-diphospho-N-acetylmuramoyl-(N-acetylglucosamine)-L-alanyl-D-glutaminyl-L-lysyl-D-alanyl-D-alanine  (cytosol)

63. L-Alanyl-tRNA:UDP-N-acetylmuramoyl-L-alanyl-D-glutamyl-L-lysyl-D- (rxn06836), EC 2.3.2.10
   Undecaprenyl-diphospho-N-acetylmuramoyl-(N-acetylglucosamine)-L-alanyl-D-glutaminyl-L-lysyl-D-alanyl-D-alanine + 5 Glycyl-tRNA(Gly) -> 5 H+ + Undecaprenyl-diphospho-N-acetylmuramoyl-(N-acetylglucosamine)-L- alanyl-D-glutaminyl-L-lysyl-(glycyl)5-D-alanyl-D-alanine + 5 tRNA(Gly)  (cytosol)

64. L-Alanyl-tRNA:UDP-N-acetylmuramoyl-L-alanyl-D-glutamyl-L-lysyl-D- (rxn06837), EC 2.3.2.10
   4 H+ + Undecaprenyl-diphospho-N-acetylmuramoyl-(N-acetylglucosamine)-L- alanyl-D-isoglutaminyl-L-lysyl-(glycyl)5-D-alanyl-D-alanine + 5 tRNA(Gly) -> Undecaprenyl-diphospho-N-acetylmuramoyl-(N-acetylglucosamine)-L-alanyl-D-isoglutaminyl-L-lysyl-D-alanyl-D-alanine + 5 Glycyl-tRNA(Gly)  (cytosol)

65. L-Alanyl-tRNA:UDP-N-acetylmuramoyl-L-alanyl-D-glutamyl-L-lysyl-D- (rxn06838), EC 2.3.2.10
   Undecaprenyl-diphospho-N-acetylmuramoyl-(N-acetylglucosamine)-L-alanyl-D-glutaminyl-meso-2,6-diaminopimeloyl-D-alanyl-D-alanine + 5 Glycyl-tRNA(Gly) -> 5 H+ + Undecaprenyl-diphospho-N-acetylmuramoyl-(N-acetylglucosamine)-L- alanyl-D-glutaminyl-meso-2,6-diaminopimeloyl-(glycyl)5-D-alanyl-D- alanine + 5 tRNA(Gly)  (cytosol)

66. (S)-2-Aceto-2-hydroxybutanoate pyruvate-lyase (carboxylating) (rxn03194), EC 2.2.1.6
   2-Oxobutyrate + 2-Hydroxyethyl-ThPP -> TPP + 2-Aceto-2-hydroxybutanoate  (cytosol)

67. D-xylulose-5-phosphate:thiamin diphosphate (rxn04676), EC 2.2.1.1, 2.2.1.3
   TPP + D-Xylulose5-phosphate <-> Glyceraldehyde3-phosphate + 2-(1,2-Dihydroxyethyl)-TPP  (cytosol)

68. D-Sedoheptulose-7-phosphate:thiamin diphosphate (rxn04678), EC 2.2.1.1
   TPP + Sedoheptulose7-phosphate <-> ribose-5-phosphate + 2-(1,2-Dihydroxyethyl)-TPP  (cytosol)

69. CTP:Sedoheptulose 7-phosphate 1-phosphotransferase (rxn01346), EC 2.7.1.11
   CTP + Sedoheptulose7-phosphate -> CDP + Sedoheptulose 1,7-bisphosphate  (cytosol)

70. CDP-diacylglycerol synthetase (n-C12:0) (rxn08306), EC 2.7.7.41
   CTP + 1,2-didodecanoyl-sn-glycerol 3-phosphate <-> PPi + CDP-1,2-didodecanoylglycerol  (cytosol)

71. Phosphatidylglycerol synthase (n-C12:0) (rxn09108), EC 2.7.8.5
   Glycerol-3-phosphate + CDP-1,2-didodecanoylglycerol <-> CMP + Phosphatidylglycerophosphate didodecanoyl  (cytosol)

72. CDP-diacylglycerol synthetase (n-C14:0) (rxn08307), EC 2.7.7.41
   CTP + 1,2-ditetradecanoyl-sn-glycerol 3-phosphate <-> PPi + CDP-1,2-ditetradecanoylglycerol  (cytosol)

73. Phosphatidylglycerol synthase (n-C14:0) (rxn09109), EC 2.7.8.5
   Glycerol-3-phosphate + CDP-1,2-ditetradecanoylglycerol <-> CMP + Phosphatidylglycerophosphate ditetradecanoyl  (cytosol)

74. CDP-diacylglycerol synthetase (n-C14:1) (rxn08308), EC 2.7.7.41
   CTP + 1,2-ditetradec-7-enoyl-sn-glycerol 3-phosphate <-> PPi + CDP-1,2-ditetradec-7-enoylglycerol  (cytosol)

75. Phosphatidylglycerol synthase (n-C14:1) (rxn09110), EC 2.7.8.5
   Glycerol-3-phosphate + CDP-1,2-ditetradec-7-enoylglycerol <-> CMP + Phosphatidylglycerophosphate ditetradec-7-enoyl  (cytosol)

76. CDP-diacylglycerol synthetase (n-C16:0) (rxn08309), EC 2.7.7.41
   CTP + 1,2-dihexadecanoyl-sn-glycerol 3-phosphate <-> PPi + CDP-1,2-dihexadecanoylglycerol  (cytosol)

77. Phosphatidylglycerol synthase (n-C16:0) (rxn09111), EC 2.7.8.5
   Glycerol-3-phosphate + CDP-1,2-dihexadecanoylglycerol -> CMP + Phosphatidylglycerophosphate dihexadecanoyl  (cytosol)

78. CDP-diacylglycerol synthetase (n-C16:1) (rxn08310), EC 2.7.7.41
   CTP + 1,2-dihexadec-9-enoyl-sn-glycerol 3-phosphate <-> PPi + CDP-1,2-dihexadec-9-enoylglycerol  (cytosol)

79. Phosphatidylglycerol synthase (n-C16:1) (rxn09112), EC 2.7.8.5
   Glycerol-3-phosphate + CDP-1,2-dihexadec-9-enoylglycerol <-> CMP + Phosphatidylglycerophosphate dihexadec-9-enoyl  (cytosol)

80. CDP-diacylglycerol synthetase (n-C18:0) (rxn08311), EC 2.7.7.41
   CTP + 1,2-dioctadecanoyl-sn-glycerol 3-phosphate <-> PPi + CDP-1,2-dioctadecanoylglycerol  (cytosol)

81. Phosphatidylglycerol synthase (n-C18:0) (rxn09113), EC 2.7.8.5
   Glycerol-3-phosphate + CDP-1,2-dioctadecanoylglycerol <-> CMP + Phosphatidylglycerophosphate dioctadecanoyl  (cytosol)

82. CDP-diacylglycerol synthetase (n-C18:1) (rxn08312), EC 2.7.7.41
   CTP + 1,2-dioctadec-11-enoyl-sn-glycerol 3-phosphate <-> PPi + CDP-1,2-dioctadec-11-enoylglycerol  (cytosol)

83. Phosphatidylglycerol synthase (n-C18:1) (rxn09114), EC 2.7.8.5
   Glycerol-3-phosphate + CDP-1,2-dioctadec-11-enoylglycerol <-> CMP + Phosphatidylglycerophosphate dioctadec-11-enoyl  (cytosol)

84. ribonucleoside-triphosphate reductase (CTP) (flavodoxin) (rxn09237)
   CTP + flavodoxin (reduced) <-> H2O + dCTP + flavodoxin (oxidized)  (cytosol)

85. flavodoxin reductase (NADPH) (rxn08519), EC 1.18.1.2
   NADPH + H+ + flavodoxin (oxidized) <-> NADP + flavodoxin (reduced)  (cytosol)

86. ribonucleoside-triphosphate reductase (ATP) (flavodoxin) (rxn09235)
   ATP + flavodoxin (reduced) <-> H2O + dATP + flavodoxin (oxidized)  (cytosol)

87. rxn90003, EC 2.7.2.3
   H+ + dATP + 3-Phosphoglycerate <-> dADP + 1,3-Bisphospho-D-glycerate  (cytosol)

88. rxn90002, EC 2.7.2.3
   H+ + 3-Phosphoglycerate + dGTP <-> 1,3-Bisphospho-D-glycerate + dGDP  (cytosol)

89. mevalonate kinase (ctp) (rxn09616), EC 2.7.1.36
   CTP + Mevalonic acid -> CDP + 5-phosphomevalonate  (cytosol)

90. phosphopantothenate-cysteine ligase (rxn10003), EC 6.3.2.5
   CTP + L-Cysteine + 4-phosphopantothenate -> Phosphate + H+ + CDP + (R)-4'-Phosphopantothenoyl-L-cysteine  (cytosol)

91. isoheptadecanoyl-phosphatidate cytidylyltransferase (rxn10220), EC 2.7.7.41
   CTP + 1,2-diisoheptadecanoyl-sn-glycerol 3-phosphate <-> PPi + CDP-1,2-diisoheptadecanoylglycerol  (cytosol)

92. isoheptadecanoyl-CDPdiacylglycerol:sn-glycerol-3-phosphate 3-phosphatidyltransferase (rxn10259), EC 2.7.8.5
   Glycerol-3-phosphate + CDP-1,2-diisoheptadecanoylglycerol -> CMP + Diisoheptadecanoylphosphatidylglycerophosphate  (cytosol)

93. anteisoheptadecanoyl-phosphatidate cytidylyltransferase (rxn10221), EC 2.7.7.41
   CTP + 1,2-dianteisoheptadecanoyl-sn-glycerol 3-phosphate <-> PPi + CDP-1,2-dianteisoheptadecanoylglycerol  (cytosol)

94. anteisoheptadecanoyl-CDPdiacylglycerol:sn-glycerol-3-phosphate 3-phosphatidyltransferase (rxn10260), EC 2.7.8.5
   Glycerol-3-phosphate + CDP-1,2-dianteisoheptadecanoylglycerol -> CMP + Dianteisoheptadecanoylphosphatidylglycerophosphate  (cytosol)

95. isotetradecanoyl-phosphatidate cytidylyltransferase (rxn10222), EC 2.7.7.41
   CTP + 1,2-diisotetradecanoyl-sn-glycerol 3-phosphate <-> PPi + CDP-1,2-diisotetradecanoylglycerol  (cytosol)

96. isotetradecanoyl-CDPdiacylglycerol:sn-glycerol-3-phosphate 3-phosphatidyltransferase (rxn10261), EC 2.7.8.5
   Glycerol-3-phosphate + CDP-1,2-diisotetradecanoylglycerol -> CMP + Diisotetradecanoylphosphatidylglycerophosphate  (cytosol)

97. isopentadecanoyl-phosphatidate cytidylyltransferase (rxn10223), EC 2.7.7.41
   CTP + 1,2-diisopentadecanoyl-sn-glycerol 3-phosphate <-> PPi + CDP-1,2-diisopentadecanoylglycerol  (cytosol)

98. isopentadecanoyl-CDPdiacylglycerol:sn-glycerol-3-phosphate 3-phosphatidyltransferase (rxn10262), EC 2.7.8.5
   Glycerol-3-phosphate + CDP-1,2-diisopentadecanoylglycerol -> CMP + Diisopentadecanoylphosphatidylglycerophosphate  (cytosol)

99. anteisopentadecanoyl-phosphatidate cytidylyltransferase (rxn10224), EC 2.7.7.41
   CTP + 1,2-dianteisopentadecanoyl-sn-glycerol 3-phosphate <-> PPi + CDP-1,2-dianteisopentadecanoylglycerol  (cytosol)

100. anteisopentadecanoyl-CDPdiacylglycerol:sn-glycerol-3-phosphate 3-phosphatidyltransferase (rxn10263), EC 2.7.8.5
   Glycerol-3-phosphate + CDP-1,2-dianteisopentadecanoylglycerol -> CMP + Dianteisopentadecanoylphosphatidylglycerophosphate  (cytosol)

101. isohexadecanoyl-phosphatidate cytidylyltransferase (rxn10225), EC 2.7.7.41
   CTP + 1,2-diisohexadecanoyl-sn-glycerol 3-phosphate <-> PPi + CDP-1,2-diisohexadecanoylglycerol  (cytosol)

102. isohexadecanoyl-CDPdiacylglycerol:sn-glycerol-3-phosphate 3-phosphatidyltransferase (rxn10264), EC 2.7.8.5
   Glycerol-3-phosphate + CDP-1,2-diisohexadecanoylglycerol -> CMP + Diisohexadecanoylphosphatidylglycerophosphate  (cytosol)

103. D-Glucose-6-phosphate ketol-isomerase (rxn00558), EC 5.3.1.9
   D-glucose-6-phosphate <-> D-fructose-6-phosphate  (cytosol)

104. D-Mannose-6-phosphate ketol-isomerase (rxn00559), EC 5.3.1.8
   D-mannose-6-phosphate <-> D-fructose-6-phosphate  (cytosol)

105. Glycerophosphodiester glycerophosphohydrolase (rxn00622), EC 3.1.4.46
   H2O + Glycerophosphodiester -> Alcohol + Glycerol-3-phosphate  (cytosol)

106. thiol-containing-reductant:hydroperoxide oxidoreductase (rxn12013), EC 1.11.1.15
   H2O + Alcohol + R-S-S-R -> 2 RSH + ROOH  (cytosol)

107. thiol-containing-reductant:hydroperoxide oxidoreductase (rxn07199), EC 1.11.1.15
   2 RSH + ROOH <-> H2O + ROH + R-S-S-R  (cytosol)

108. G3POA_BS (rxn05269), EC 2.3.1.15
   Glycerol-3-phosphate + 0.1 Palmitoyl-CoA + 0.03 strcoa + 0.03 Myristoyl-CoA + 0.07 fa11coa + 0.17 fa12coa + 0.01 fa1coa + 0.2 fa3coa + 0.34 fa4coa + 0.05 fa6coa <-> CoA + 0.01 1ag3p_BS  (cytosol)

109. glycerol-3-phosphate O-acyltransferase (rxn10410), EC 2.3.1.15
   Glycerol-3-phosphate + 0.1 Palmitoyl-CoA + 0.03 strcoa + 0.03 Myristoyl-CoA + 0.07 Iso-C17:0 CoA + 0.17 Anteiso-C17:0 CoA + 0.01 Iso-C14:0 CoA + 0.2 Iso-C15:0 CoA + 0.34 Anteiso-C15:0 CoA + 0.05 Iso-C16:0 CoA <-> CoA + 0.01 1ag3p_BS  (cytosol)

110. glycerol-3-phosphate acyltransferase (C12:0) (rxn08546), EC 2.3.1.15
   Glycerol-3-phosphate + Dodecanoyl-ACP -> ACP + 1-dodecanoyl-sn-glycerol 3-phosphate  (cytosol)

111. tetradecanoyl-ACP:[acyl-carrier-protein] transferase (rxn05457), EC 2.3.1.1
   CoA + Myristoyl-ACP <-> Myristoyl-CoA + ACP  (cytosol)

112. myristoyl-glycerol-3-phosphate O-acyltransferase (rxn10203), EC 2.3.1.15
   Glycerol-3-phosphate + Myristoyl-CoA -> CoA + 1-tetradecanoyl-sn-glycerol 3-phosphate  (cytosol)

113. 1-tetradecanoyl-sn-glycerol 3-phosphate O-acyltransferase (n-C14:0) (rxn08084), EC 2.3.1.51
   Myristoyl-ACP + 1-tetradecanoyl-sn-glycerol 3-phosphate -> ACP + 1,2-ditetradecanoyl-sn-glycerol 3-phosphate  (cytosol)

114. 1-tetradec-7-enoyl-sn-glycerol 3-phosphate O-acyltransferase (n-C14:1) (rxn08085), EC 2.3.1.51
   Tetradecenoyl-ACP + 1-tetradec-7-enoyl-sn-glycerol 3-phosphate <-> ACP + 1,2-ditetradec-7-enoyl-sn-glycerol 3-phosphate  (cytosol)

115. 1-octadec-7-enoyl-sn-glycerol 3-phosphate O-acyltransferase (n-C18:1) (rxn08089), EC 2.3.1.51
   Octadecenoyl-ACP + 1-octadec-11-enoyl-sn-glycerol 3-phosphate <-> ACP + 1,2-dioctadec-11-enoyl-sn-glycerol 3-phosphate  (cytosol)

116. glycerol-3-phosphate acyltransferase (C14:1) (rxn08548), EC 2.3.1.15
   Glycerol-3-phosphate + Tetradecenoyl-ACP <-> ACP + 1-tetradec-7-enoyl-sn-glycerol 3-phosphate  (cytosol)

117. glycerol-3-phosphate acyltransferase (C18:1) (rxn08552), EC 2.3.1.15
   Glycerol-3-phosphate + Octadecenoyl-ACP <-> ACP + 1-octadec-11-enoyl-sn-glycerol 3-phosphate  (cytosol)

118. myristoyl-1-acylglycerol-3-phosphate O-acyltransferase (rxn10212), EC 2.3.1.51
   Myristoyl-CoA + 1-tetradecanoyl-sn-glycerol 3-phosphate -> CoA + 1,2-ditetradecanoyl-sn-glycerol 3-phosphate  (cytosol)

119. 1-tetradecanoyl-sn-glycerol 3-phosphate O-acyltransferase (n-C12:0) (rxn08083), EC 2.3.1.51
   Dodecanoyl-ACP + 1-dodecanoyl-sn-glycerol 3-phosphate -> ACP + 1,2-didodecanoyl-sn-glycerol 3-phosphate  (cytosol)

120. glycerol-3-phosphate acyltransferase (C14:0) (rxn08547), EC 2.3.1.15
   Glycerol-3-phosphate + Myristoyl-ACP -> ACP + 1-tetradecanoyl-sn-glycerol 3-phosphate  (cytosol)

121. glycerol-3-phosphate acyltransferase (C16:0) (rxn08549), EC 2.3.1.15
   Glycerol-3-phosphate + Palmitoyl-ACP -> ACP + 1-hexadecanoyl-sn-glycerol 3-phosphate  (cytosol)

122. 1-hexadecanoyl-sn-glycerol 3-phosphate O-acyltransferase (n-C16:0) (rxn08086), EC 2.3.1.51
   Palmitoyl-ACP + 1-hexadecanoyl-sn-glycerol 3-phosphate -> ACP + 1,2-dihexadecanoyl-sn-glycerol 3-phosphate  (cytosol)

123. palmitoyl-1-acylglycerol-3-phosphate O-acyltransferase (rxn10211), EC 2.3.1.51
   Palmitoyl-CoA + 1-hexadecanoyl-sn-glycerol 3-phosphate -> CoA + 1,2-dihexadecanoyl-sn-glycerol 3-phosphate  (cytosol)

124. glycerol-3-phosphate acyltransferase (C16:1) (rxn08550), EC 2.3.1.15
   Glycerol-3-phosphate + Hexadecenoyl-ACP -> ACP + 1-hexadec-9-enoyl-sn-glycerol 3-phosphate  (cytosol)

125. 1-hexadec-7-enoyl-sn-glycerol 3-phosphate O-acyltransferase (n-C16:1) (rxn08087), EC 2.3.1.51
   Hexadecenoyl-ACP + 1-hexadec-9-enoyl-sn-glycerol 3-phosphate -> ACP + 1,2-dihexadec-9-enoyl-sn-glycerol 3-phosphate  (cytosol)

126. glycerol-3-phosphate acyltransferase (C18:0) (rxn08551), EC 2.3.1.15
   Glycerol-3-phosphate + Octadecanoyl-ACP -> ACP + 1-octadecanoyl-sn-glycerol 3-phosphate  (cytosol)

127. 1-octadecanoyl-sn-glycerol 3-phosphate O-acyltransferase (n-C18:0) (rxn08088), EC 2.3.1.51
   Octadecanoyl-ACP + 1-octadecanoyl-sn-glycerol 3-phosphate -> ACP + 1,2-dioctadecanoyl-sn-glycerol 3-phosphate  (cytosol)

128. stearoyl-1-acylglycerol-3-phosphate O-acyltransferase (rxn10213), EC 2.3.1.51
   strcoa + 1-octadecanoyl-sn-glycerol 3-phosphate -> CoA + 1,2-dioctadecanoyl-sn-glycerol 3-phosphate  (cytosol)

129. palmitoyl-glycerol-3-phosphate O-acyltransferase (rxn10202), EC 2.3.1.15
   Glycerol-3-phosphate + Palmitoyl-CoA -> CoA + 1-hexadecanoyl-sn-glycerol 3-phosphate  (cytosol)

130. isoheptadecanoyl-glycerol-3-phosphate O-acyltransferase (rxn10205), EC 2.3.1.15
   Glycerol-3-phosphate + fa11coa -> CoA + 1-isoheptadecanoyl-sn-glycerol 3-phosphate  (cytosol)

131. isoheptadecanoyl-1-acylglycerol-3-phosphate O-acyltransferase (rxn10214), EC 2.3.1.51
   fa11coa + 1-isoheptadecanoyl-sn-glycerol 3-phosphate -> CoA + 1,2-diisoheptadecanoyl-sn-glycerol 3-phosphate  (cytosol)

132. anteisoheptadecanoyl-glycerol-3-phosphate O-acyltransferase (rxn10206), EC 2.3.1.15
   Glycerol-3-phosphate + fa12coa -> CoA + 1-anteisoheptadecanoyl-sn-glycerol 3-phosphate  (cytosol)

133. anteisoheptadecanoyl-1-acylglycerol-3-phosphate O-acyltransferase (rxn10215), EC 2.3.1.51
   fa12coa + 1-anteisoheptadecanoyl-sn-glycerol 3-phosphate -> CoA + 1,2-dianteisoheptadecanoyl-sn-glycerol 3-phosphate  (cytosol)

134. isotetradecanoyl-glycerol-3-phosphate O-acyltransferase (rxn10207), EC 2.3.1.15
   Glycerol-3-phosphate + fa1coa -> CoA + 1-isotetradecanoyl-sn-glycerol 3-phosphate  (cytosol)

135. isotetradecanoyl-1-acylglycerol-3-phosphate O-acyltransferase (rxn10216), EC 2.3.1.51
   fa1coa + 1-isotetradecanoyl-sn-glycerol 3-phosphate -> CoA + 1,2-diisotetradecanoyl-sn-glycerol 3-phosphate  (cytosol)

136. isopentadecanoyl-glycerol-3-phosphate O-acyltransferase (rxn10208), EC 2.3.1.15
   Glycerol-3-phosphate + fa3coa -> CoA + 1-isopentadecanoyl-sn-glycerol 3-phosphate  (cytosol)

137. isopentadecanoyl-1-acylglycerol-3-phosphate O-acyltransferase (rxn10217), EC 2.3.1.51
   fa3coa + 1-isopentadecanoyl-sn-glycerol 3-phosphate -> CoA + 1,2-diisopentadecanoyl-sn-glycerol 3-phosphate  (cytosol)

138. anteisopentadecanoyl-glycerol-3-phosphate O-acyltransferase (rxn10209), EC 2.3.1.15
   Glycerol-3-phosphate + fa4coa -> CoA + 1-anteisopentadecanoyl-sn-glycerol 3-phosphate  (cytosol)

139. anteisopentadecanoyl-1-acylglycerol-3-phosphate O-acyltransferase (rxn10218), EC 2.3.1.51
   fa4coa + 1-anteisopentadecanoyl-sn-glycerol 3-phosphate -> CoA + 1,2-dianteisopentadecanoyl-sn-glycerol 3-phosphate  (cytosol)

140. isohexadecanoyl-glycerol-3-phosphate O-acyltransferase (rxn10210), EC 2.3.1.15
   Glycerol-3-phosphate + fa6coa -> CoA + 1-isohexadecanoyl-sn-glycerol 3-phosphate  (cytosol)

141. isohexadecanoyl-1-acylglycerol-3-phosphate O-acyltransferase (rxn10219), EC 2.3.1.51
   fa6coa + 1-isohexadecanoyl-sn-glycerol 3-phosphate -> CoA + 1,2-diisohexadecanoyl-sn-glycerol 3-phosphate  (cytosol)

142. Glycerone phosphate phosphohydrolase (alkaline optimum) (rxn00743), EC 3.1.3.1
   H2O + Glycerone-phosphate -> Phosphate + H+ + Glycerone  (cytosol)

143. Dethiobiotin:sulfur sulfurtransferase (rxn00796), EC 2.8.1.6
   2 S + Dethiobiotin -> BIOT + H2S  (cytosol)

144. Biotin:apo-[acetyl-CoA:carbondioxide ligase (ADP-forming)] ligase (rxn06726), EC 6.3.4.15
   ATP + H+ + BIOT + Apo-[acetyl-CoA carboxylase] -> PPi + AMP + Holo-[acetyl-CoA carboxylase]  (cytosol)

145. sn-Glycero-3-phospho-1-inositol glycerophosphohydrolase (rxn00889), EC 3.1.4.44, 3.1.4.46
   H2O + sn-glycero-3-Phospho-1-inositol -> Glycerol-3-phosphate + L-Inositol  (cytosol)

146. 5-Methyltetrahyfrofolate:(acceptor) oxidoreductase (rxn00909), EC 1.5.1.20, 1.7.99.5
   5-10-Methylenetetrahydrofolate + FADH2 <-> FAD + 5-Methyltetrahydrofolate  (cytosol)

147. S-(5-deoxy-D-ribos-5-yl)-L-homocysteine homocysteine-lyase (rxn00955), EC 4.4.1.21
   H2O + S-Ribosylhomocysteine -> D-Ribose + Homocysteine  (cytosol)

148. N-D-ribosylpurine ribohydrolase (rxn01683), EC 3.2.2.1
   H2O + Nebularine <-> D-Ribose + Purine  (cytosol)

149. Purine nucleoside:orthophosphate ribosyltransferase (rxn01684), EC 2.4.2.1
   Phosphate + H+ + Nebularine <-> Purine + Ribose 1-phosphate  (cytosol)

150. citrate hydro-lyase (rxn00973), EC 4.2.1.3
   Citrate <-> Isocitrate  (cytosol)

151. Cellobiose 2-epimerase (rxn01052), EC 5.1.3.11
   CELB <-> D-Glucosyl-D-mannose  (cytosol)

152. Lactose 6-phosphate galactohydrolase (rxn01228), EC 3.2.1.23
   H2O + Lactose-6-phosphate -> Phosphate + H+ + LACT  (cytosol)

153. Lactose galactohydrolase (rxn00816), EC 3.2.1.108, 3.2.1.23
   H2O + LACT -> D-Glucose + Galactose  (cytosol)

154. Amylomaltase (maltohexaose) (rxn08129), EC 2.4.1.25
   Maltose + Maltohexaose <-> D-Glucose + Maltoheptaose  (cytosol)

155. Glucokinase (rxn09502), EC 2.7.1.2
   ATP + D-Glucose -> ADP + beta-D-Glucose 6-phosphate  (cytosol)

156. beta-glucosidase (methyl-alpha-D-glucoside) (rxn09978), EC 3.2.1.21
   H2O + alpha-Methyl-D-glucoside <-> D-Glucose + Methanol  (cytosol)

157. beta-glucosidase (rxn09979), EC 3.2.1.21
   H2O + beta-Methylglucoside <-> D-Glucose + Methanol  (cytosol)

158. Protein-L-glutamate-O4-methyl-ester acylhydrolase (rxn06196), EC 3.1.1.61
   H2O + Protein glutamate methyl ester <-> H+ + Methanol + Protein glutamate  (cytosol)

159. S-Adenosyl-L-methionine:protein-L-glutamate O-methyltransferase (rxn06195), EC 2.1.1.80
   S-Adenosyl-L-methionine + Protein glutamate -> S-Adenosyl-homocysteine + Protein glutamate methyl ester  (cytosol)

160. aldose-1-epimerase (rxn08582), EC 5.1.3.3
   beta D-Galactose <-> Galactose  (cytosol)

161. butanoate:NAD+ delta2-oxidoreductase (rxn01237), EC 1.3.1.31
   NADH + H+ + 2-Butenoate -> NAD + Butyrate  (cytosol)

162. N-D-Ribosylpyrimidine ribohydrolase (rxn01563), EC 3.2.2.8
   H2O + N-D-Ribosylpyrimidine -> H+ + D-Ribose + Pyrimidine  (cytosol)

163. ATP:streptomycin 3''-adenylyltransferase (rxn01594), EC 2.7.7.47
   ATP + Streptomycin -> PPi + 3''-Adenylylstreptomycin  (cytosol)

164. Shikimate:NADP+ 5-oxidoreductase (rxn01741), EC 1.1.1.25
   NADPH + H+ + 5-Dehydroshikimate -> NADP + Shikimate  (cytosol)

165. D-O-Phosphoserine phosphohydrolase (rxn02046), EC 3.1.3.3
   H2O + D-O-Phosphoserine -> Phosphate + H+ + D-Serine  (cytosol)

166. dTDPglucose 4-epimerase (rxn02138), EC 5.1.3.2
   dTDPglucose <-> dTDP-galactose  (cytosol)

167. 2-Acetolactate methylmutase (rxn02187), EC 5.4.99.3, 1.1.1.86
   2-Oxo-3-hydroxyisovalerate -> ALCTT  (cytosol)

168. 3'-Ribonucleotide phosphohydrolase (rxn02195), EC 3.1.3.6
   H2O + 3'-Ribonucleotide -> Phosphate + H+ + Ribonucleoside  (cytosol)

169. Nucleoside-2',3'-cyclic-phosphate 3'-nucleotidohydrolase (rxn02454), EC 3.1.4.16
   H2O + 2',3'-Cyclic nucleotide -> Nucleoside 3'-phosphate  (cytosol)

170. Galactosylglycerol galactohydrolase (rxn02581), EC 3.2.1.23
   H2O + Galactosylglycerol -> Glycerol + Galactose  (cytosol)

171. Digalactosylceramide galactohydrolase (rxn02822), EC 3.2.1.22
   H2O + Digalactosylceramide -> Galactose + Cerebroside  (cytosol)

172. L-Glutaminyl-peptide gamma-gluramyltransferase (cyclizing) (rxn02849), EC 2.3.2.5
   H+ + L-Glutaminyl-peptide -> NH3 + 5-Oxoprolyl-peptide  (cytosol)

173. N-Acetylmuramoyl-Ala amidohydrolase (rxn02875), EC 3.5.1.28
   H2O + N-Acetylmuramoyl-Ala <-> L-Alanine + N-Acetyl-D-muramoate  (cytosol)

174. N-Acetylmuramoyl-Ala amidohydrolase (rxn14346), EC 3.5.1.28
   H2O + N-Acetylmuramoyl-Ala <-> L-Alanine + N-Acetylmuramate  (cytosol)

175. Trihexosylceramide N-acetylhexosaminohydrolase (rxn02922), EC 3.2.1.52
   H2O + Globoside -> N-Acetyl-D-chondrosamine + Trihexosylceramide  (cytosol)

176. 3-Phospho-D-erythronate hydro-lyase (rxn02936), EC 4.2.1.11
   3-Phospho-D-erythronate <-> H2O + Phosphoenol-4-deoxy-3-tetrulosonate  (cytosol)

177. (S)-4-Amino-5-oxopentanoate:NADP+ 5-oxidoreductase (rxn02990), EC 1.2.1.41
   NADP + Phosphate + L-Glutamate1-semialdehyde <-> NADPH + L-Glutamyl 1-phosphate  (cytosol)

178. Glycodeoxycholate amidohydrolase (rxn03094), EC 3.5.1.24
   H2O + Glycodeoxycholate <-> Glycine + Deoxycholate  (cytosol)

179. thiazole phosphate synthesis (xylulose 5-phosphate), yeast-specific (rxn09631)
   Glycine + H+ + L-Cysteine + D-Xylulose5-phosphate + O-Acetyl-L-homoserine -> 3 H2O + CO2 + NH3 + Pyruvate + Acetate + GABA + 4-Methyl-5--2-phosphoethyl-thiazole  (cytosol)

180. Taurodeoxycholate amidohydrolase (rxn03095), EC 3.5.1.24
   H2O + Taurodeoxycholate <-> Taurine + Deoxycholate  (cytosol)

181. ATP:L-methione S-adenosyltransferase (rxn03264), EC 2.5.1.6
   H2O + ATP + Selenomethionine <-> Phosphate + PPi + Se-Adenosylselenomethionine  (cytosol)

182. dTDP-6-deoxy-L-mannose:NADP+ 4-oxidoreductase (rxn03269), EC 1.1.1.133
   NADPH + H+ + GDP-4-oxo-L-rhamnose -> NADP + GDP-L-rhamnose  (cytosol)

183. rxn03282, EC 1.1.1.1
   NAD + 5beta-Cholestane-3alpha,7alpha,26-triol <-> NADH + H+ + 3alpha,7alpha-Dihydroxy-5beta-cholestan-26-al  (cytosol)

184. Selenocystathionine Lysteine-lyase (deaminating) (rxn03374), EC 4.4.1.1
   H2O + Selenocystathionine <-> NH3 + 2-Oxobutyrate + Selenocysteine  (cytosol)

185. Undecaprenyl-diphospho-N-acetylmuramoyl-(N-acetylglucosamine)- (rxn03409), EC 6.3.1.2
   ATP + NH3 + Undecaprenyl-diphospho-N-acetylmuramoyl--N-acetylglucosamine-L-ala-D-glu-meso-2-6-diaminopimeloyl-D-ala-D-ala -> ADP + Phosphate + H+ + Undecaprenyl-diphospho-N-acetylmuramoyl-(N-acetylglucosamine)-L-alanyl-D-glutaminyl-meso-2,6-diaminopimeloyl-D-alanyl-D-alanine  (cytosol)

186. Gal-beta1->3GalNAc-beta1->4Gal-beta1->4Glc-beta1->1'Cer (rxn03462), EC 3.2.1.23
   H2O + GA1 -> Galactose + GA2  (cytosol)

187. beta-D-Galactosyl-1,4-beta-D-glucosylceramide (rxn02495), EC 3.2.1.52
   H2O + GA2 -> N-Acetyl-D-chondrosamine + LacCer  (cytosol)

188. rxn03548, EC 1.1.1.1
   trans-3-Chloro-2-propene-1-ol -> 2 H+ + 3-Chloroallyl aldehyde  (cytosol)

189. rxn03549, EC 1.1.1.1
   cis-3-Chloro-2-propene-1-ol -> 2 H+ + 3-Chloroallyl aldehyde  (cytosol)

190. 2-Hydroxy-5-methyl-cis,cis-muconic semialdehyde formylhydrolase (rxn03608), EC 3.7.1.9
   H2O + 2-Hydroxy-5-methyl-cis,cis-muconic semialdehyde -> Formate + H+ + 2-Oxohex-trans-4-enoate  (cytosol)

191. Formyl-L-methionyl peptide amidohydrolase (rxn06947), EC 3.5.1.88
   H2O + Formyl-L-methionyl peptide <-> Formate + H+ + Methionyl peptide  (cytosol)

192. trans-hexaprenyltranstransferase (rxn03891), EC 2.5.1.30
   Isopentenyldiphosphate + all-trans-Hexaprenyl diphosphate -> PPi + all-trans-Heptaprenyl diphosphate  (cytosol)

193. rxn12008, EC 2.5.1.-
   Isopentenyldiphosphate + all-trans-Heptaprenyl diphosphate -> PPi + Farnesylfarnesylgeraniol  (cytosol)

194. (E)-octaprenyl-diphosphate:isopentenyl-diphosphate (rxn05028), EC 2.5.1.11
   Isopentenyldiphosphate + Farnesylfarnesylgeraniol -> PPi + Solanesyl diphosphate  (cytosol)